# Fatty acid degradation - Plasmodium relictum
KEGG pathway prel00071
Organism: Plasmodium relictum (Eukaryotes > Protists > Alveolates > Apicomplexans)
Projected from a reference pathway through KEGG orthologs, so not all of it need apply to this organism.
Only part of this genome's gene assignments is listed here.
Class: Metabolism > Lipid metabolism

Reactions:
  3-Oxohexanoyl-CoA <=> Butanoyl-CoA + Acetyl-CoA. Acetyl-CoA + Butanoyl-CoA <=> CoA + 3-Oxohexanoyl-CoA (R01177, EC 2.3.1.9). Catalysed by acetyl-CoA C-acetyltransferase: PRELSG_1230100.
  Acetoacetyl-CoA <=> Acetyl-CoA. 2 Acetyl-CoA <=> CoA + Acetoacetyl-CoA (R00238, EC 2.3.1.9). Catalysed by acetyl-CoA C-acetyltransferase: PRELSG_1230100.
  Hexadecanoic acid <=> Palmitoyl-CoA. ATP + Hexadecanoic acid + CoA <=> AMP + Palmitoyl-CoA + Diphosphate (R01280, EC 6.2.1.3). Catalysed by long-chain-fatty-acid---CoA ligase: PRELSG_0405000, ACS10 (PRELSG_1006600), PRELSG_1454900.

Modules complete in this genome:
  beta-Oxidation, acyl-CoA synthesis (M00086)
